Organism: Gloeobacter violaceus PCC 7421, genome GCF_000011385.1 (Cyanobacteriota); 4 of 7 orthologous groups of one pathway present.

- Dcd, dCTP deaminase (COG0717; EC 3.5.4.13): GLL_RS18100 (WP_011143499.1, 203 aa)
- Dut, dUTP pyrophosphatase (dUTPase) (COG0756; EC 3.6.1.23): GLL_RS07640 (WP_164928788.1, 147 aa)
- ThyX, Thymidylate synthase, FAD-dependent (COG1351; EC 2.1.1.148): GLL_RS11995 (WP_011142318.1, 257 aa)
- Tmk, Thymidylate kinase (COG0125; EC 2.7.4.9): GLL_RS03530 (WP_011140680.1, 212 aa)
Not found in this genome: NrdD (COG1328), Dut2 (COG4508), ThyA (COG0207)

Pathway or system: Thymidylate biosynthesis.
